Organism: Allium sativum
Source: MapMan bin assignment (PLAZA 5.0)

Purines (99):
Asa2G00988, Asa5G02672, Asa7G03168, Asa1G01467, Asa1G02523, Asa5G00951, Asa7G04785, Asa5G02708, Asa1G00717, Asa6G01950, Asa6G02316, Asa7G06194, Asa6G03776, Asa7G00338, Asa1G04775, Asa6G03611, Asa3G02562, Asa2G07186, Asa2G04125, Asa6G00271, Asa7G03069, Asa7G04968, Asa5G03567, Asa7G02564, Asa3G01105,
Asa4G02256, Asa2G04472, Asa0G03723, Asa6G06420, Asa0G05700, Asa0G02566, Asa2G02822, Asa7G02869, Asa5G02349, Asa4G02318, Asa2G06122, Asa3G02728, Asa0G04422, Asa5G03543, Asa2G01237, Asa6G06440, Asa7G04490, Asa7G06199, Asa6G06439, Asa6G04170, Asa5G00953, Asa0G02329, Asa0G02792, Asa3G02730, Asa7G05798,
Asa2G05615, Asa2G05616, Asa2G00526, Asa6G04054, Asa4G03268, Asa1G00518, Asa7G03382, Asa6G03775, Asa1G04448, Asa0G05022, Asa0G04496, Asa6G05394, Asa3G03285, Asa7G00215, Asa0G01181, Asa7G03327, Asa7G05088, Asa7G02871, Asa4G03445, Asa7G07520, Asa7G05729, Asa2G01171, Asa1G03755, Asa5G00952, Asa7G00227,
Asa0G00022, Asa8G03400, Asa6G04652, Asa7G00238, Asa0G05782, Asa2G01950, Asa5G04860, Asa2G04704, Asa7G04788, Asa5G04092, Asa5G02091, Asa4G04180, Asa3G01687, Asa4G01093, Asa6G04365, Asa0G02330, Asa2G02327, Asa7G04786, Asa6G00819, Asa5G01130, Asa4G02320, Asa7G01567, Asa7G07499, Asa4G03020

Pyrimidines (48):
Asa0G04766, Asa0G05551, Asa1G01523, Asa1G02386, Asa1G04404, Asa2G01872, Asa2G02066, Asa2G02095, Asa2G04447, Asa2G04934, Asa2G05793, Asa3G00042, Asa3G00137, Asa3G00138, Asa3G00891, Asa3G01404, Asa3G01563, Asa3G02050, Asa5G00442, Asa5G03683, Asa5G03854, Asa5G04272, Asa5G04333, Asa5G04335, Asa5G04380,
Asa5G05214, Asa5G05409, Asa6G00049, Asa6G01539, Asa6G01980, Asa6G03938, Asa6G03943, Asa6G04428, Asa6G05130, Asa7G02987, Asa7G03373, Asa7G03450, Asa7G03494, Asa7G04646, Asa7G04999, Asa7G05399, Asa8G00033, Asa8G00818, Asa8G02635, Asa8G02724, Asa8G04022, Asa8G04537, Asa8G04547

Deoxynucleotides (18):
Asa0G04279, Asa0G05078, Asa0G05245, Asa1G01065, Asa1G02553, Asa1G04096, Asa3G00638, Asa4G03736, Asa4G05848, Asa5G04372, Asa5G04473, Asa5G04929, Asa6G03357, Asa6G07064, Asa7G01117, Asa7G01317, Asa7G01751, Asa8G01459

MapMan bin: Nucleotide metabolism
Identifier: 6
Child terms with annotated genes: Nucleotide metabolism > purines (99); Nucleotide metabolism > pyrimidines (48); Nucleotide metabolism > deoxynucleotides (18)
